Valine, leucine and isoleucine degradation - Rhizobium ruizarguesonis
KEGG pathway rrg00280
Organism: Rhizobium ruizarguesonis (Prokaryotes > Bacteria > Alphaproteobacteria > Rhizobium)
Genes are placed on KEGG's reference pathway by orthology. The organism may not use every step.
Class: Metabolism > Amino acid metabolism

## Propanoyl-CoA metabolism, propanoyl-CoA => succinyl-CoA (module M00741, complete in this genome)
Step 1: Propanoyl-CoA => (S)-Methylmalonyl-CoA. ATP + Propanoyl-CoA + HCO3- <=> ADP + Orthophosphate + (S)-Methylmalonyl-CoA (R01859, EC 6.4.1.3). Catalysed by propionyl-CoA carboxylase alpha subunit: J3P73_12985; propionyl-CoA carboxylase beta subunit: J3P73_13020; acetyl-CoA/propionyl-CoA/long-chain acyl-CoA carboxylase, biotin carboxylase, biotin carboxyl carrier protein: J3P73_34810.
Step 2: (S)-Methylmalonyl-CoA <=> (R)-Methylmalonyl-CoA. (R)-Methylmalonyl-CoA <=> (S)-Methylmalonyl-CoA (R02765, EC 5.1.99.1). Catalysed by methylmalonyl-CoA/ethylmalonyl-CoA epimerase: mce (J3P73_09615).
Step 3: (R)-Methylmalonyl-CoA <=> Succinyl-CoA (R00833, EC 5.4.99.2). Catalysed by methylmalonyl-CoA mutase: scpA (J3P73_32535).

## Leucine degradation, leucine => acetoacetate + acetyl-CoA (module M00036, partly present)
Step 1: L-Leucine <=> 4-Methyl-2-oxopentanoate. L-Leucine + 2-Oxoglutarate <=> 4-Methyl-2-oxopentanoate + L-Glutamate (R01090, EC 2.6.1.42). Catalysed by branched-chain amino acid aminotransferase: J3P73_07525, J3P73_16335.
Step 2: 4-Methyl-2-oxopentanoate + Enzyme N6-(lipoyl)lysine => [Dihydrolipoyllysine-residue (2-methylpropanoyl)transferase] S-(3-methylbutanoyl)dihydrolipoyllysine. 4-Methyl-2-oxopentanoate + Thiamin diphosphate <=> 3-Methyl-1-hydroxybutyl-ThPP + CO2 (R07601, EC 1.2.4.4). Catalysed by 2-oxoisovalerate dehydrogenase E1 component subunit alpha: J3P73_32140; 2-oxoisovalerate dehydrogenase E1 component subunit beta: J3P73_32145. Then: 3-Methyl-1-hydroxybutyl-ThPP + Enzyme N6-(lipoyl)lysine <=> [Dihydrolipoyllysine-residue (2-methylpropanoyl)transferase] S-(3-methylbutanoyl)dihydrolipoyllysine + Thiamin diphosphate (R07602, EC 1.2.4.4). Catalysed by 2-oxoisovalerate dehydrogenase E1 component subunit alpha: J3P73_32140; 2-oxoisovalerate dehydrogenase E1 component subunit beta: J3P73_32145.
Step 3: [Dihydrolipoyllysine-residue (2-methylpropanoyl)transferase] S-(3-methylbutanoyl)dihydrolipoyllysine => 3-Methylbutanoyl-CoA + Enzyme N6-(dihydrolipoyl)lysine. 3-Methylbutanoyl-CoA + Enzyme N6-(dihydrolipoyl)lysine <=> CoA + [Dihydrolipoyllysine-residue (2-methylpropanoyl)transferase] S-(3-methylbutanoyl)dihydrolipoyllysine (R04097, EC 2.3.1.168). Catalysed by 2-oxoisovalerate dehydrogenase E2 component (dihydrolipoyl transacylase): J3P73_32150.
Step 4: Enzyme N6-(dihydrolipoyl)lysine => Enzyme N6-(lipoyl)lysine. Enzyme N6-(dihydrolipoyl)lysine + NAD+ <=> Enzyme N6-(lipoyl)lysine + NADH + H+ (R07618, EC 1.8.1.4). Catalysed by dihydrolipoyl dehydrogenase: lpdA (J3P73_11535), J3P73_22925, lpdA (J3P73_32155).
Step 5: From the product of step 3: 3-Methylbutanoyl-CoA => 3-Methylcrotonyl-CoA. 3-Methylbutanoyl-CoA + FAD <=> 3-Methylcrotonyl-CoA + FADH2 (R04095, EC 1.3.8.4, 1.3.8.7). Catalysed by acyl-CoA dehydrogenase: J3P73_23735, J3P73_33655; isovaleryl-CoA dehydrogenase: J3P73_32105.
Step 6: 3-Methylcrotonyl-CoA => 3-Methylglutaconyl-CoA. ATP + 3-Methylcrotonyl-CoA + HCO3- <=> ADP + Orthophosphate + 3-Methylglutaconyl-CoA (R04138, EC 6.4.1.4). Catalysed by 3-methylcrotonyl-CoA carboxylase alpha subunit: J3P73_32095; 3-methylcrotonyl-CoA carboxylase beta subunit: J3P73_32100, J3P73_34800.
Step 7: 3-Methylglutaconyl-CoA <=> (S)-3-Hydroxy-3-methylglutaryl-CoA. Reaction R02085. No gene is listed for this step.
Step 8: (S)-3-Hydroxy-3-methylglutaryl-CoA => Acetoacetate. Reaction R01360. No gene is listed for this step.

## Further reactions
  3-Methyl-2-oxobutanoic acid + Thiamin diphosphate => 2-Methyl-1-hydroxypropyl-ThPP. 3-Methyl-2-oxobutanoic acid + Thiamin diphosphate <=> 2-Methyl-1-hydroxypropyl-ThPP + CO2 (R07599, EC 1.2.4.4). Catalysed by 2-oxoisovalerate dehydrogenase E1 component subunit alpha: J3P73_32140; 2-oxoisovalerate dehydrogenase E1 component subunit beta: J3P73_32145.
  2-Methyl-1-hydroxypropyl-ThPP + Enzyme N6-(lipoyl)lysine <=> [Dihydrolipoyllysine-residue (2-methylpropanoyl)transferase] S-(2-methylpropanoyl)dihydrolipoyllysine + Thiamin diphosphate (R07600, EC 1.2.4.4). Catalysed by 2-oxoisovalerate dehydrogenase E1 component subunit alpha: J3P73_32140; 2-oxoisovalerate dehydrogenase E1 component subunit beta: J3P73_32145.
  (S)-3-Methyl-2-oxopentanoic acid + Thiamin diphosphate => 2-Methyl-1-hydroxybutyl-ThPP. (S)-3-Methyl-2-oxopentanoic acid + Thiamin diphosphate <=> 2-Methyl-1-hydroxybutyl-ThPP + CO2 (R07603, EC 1.2.4.4). Catalysed by 2-oxoisovalerate dehydrogenase E1 component subunit alpha: J3P73_32140; 2-oxoisovalerate dehydrogenase E1 component subunit beta: J3P73_32145.
  Enzyme N6-(lipoyl)lysine + 2-Methyl-1-hydroxybutyl-ThPP => [Dihydrolipoyllysine-residue (2-methylpropanoyl)transferase] S-(2-methylbutanoyl)dihydrolipoyllysine + Thiamin diphosphate. 2-Methyl-1-hydroxybutyl-ThPP + Enzyme N6-(lipoyl)lysine <=> [Dihydrolipoyllysine-residue (2-methylpropanoyl)transferase] S-(2-methylbutanoyl)dihydrolipoyllysine + Thiamin diphosphate (R07604, EC 1.2.4.4). Catalysed by 2-oxoisovalerate dehydrogenase E1 component subunit alpha: J3P73_32140; 2-oxoisovalerate dehydrogenase E1 component subunit beta: J3P73_32145.
  [Dihydrolipoyllysine-residue (2-methylpropanoyl)transferase] S-(2-methylbutanoyl)dihydrolipoyllysine => (S)-2-Methylbutanoyl-CoA + Enzyme N6-(dihydrolipoyl)lysine. (S)-2-Methylbutanoyl-CoA + Enzyme N6-(dihydrolipoyl)lysine <=> CoA + [Dihydrolipoyllysine-residue (2-methylpropanoyl)transferase] S-(2-methylbutanoyl)dihydrolipoyllysine (R03174, EC 2.3.1.168). Catalysed by 2-oxoisovalerate dehydrogenase E2 component (dihydrolipoyl transacylase): J3P73_32150.
  (S)-2-Methylbutanoyl-CoA => 2-Methylbut-2-enoyl-CoA. (S)-2-Methylbutanoyl-CoA + Acceptor <=> 2-Methylbut-2-enoyl-CoA + Reduced acceptor (R03172, EC 1.3.8.1, 1.3.8.7). Catalysed by butyryl-CoA dehydrogenase: J3P73_32135; acyl-CoA dehydrogenase: J3P73_23735, J3P73_33655.
  2-Methylbut-2-enoyl-CoA => (2S,3S)-3-Hydroxy-2-methylbutanoyl-CoA. (2S,3S)-3-Hydroxy-2-methylbutanoyl-CoA <=> 2-Methylbut-2-enoyl-CoA + H2O (R04204, EC 4.2.1.17). Catalysed by enoyl-CoA hydratase: J3P73_02160; 3-hydroxyacyl-CoA dehydrogenase / enoyl-CoA hydratase / 3-hydroxybutyryl-CoA epimerase: J3P73_03545.
  (2S,3S)-3-Hydroxy-2-methylbutanoyl-CoA <=> 2-Methylacetoacetyl-CoA. (2S,3S)-3-Hydroxy-2-methylbutanoyl-CoA + NAD+ <=> 2-Methylacetoacetyl-CoA + NADH + H+ (R04203, EC 1.1.1.35). Catalysed by 3-hydroxyacyl-CoA dehydrogenase / enoyl-CoA hydratase / 3-hydroxybutyryl-CoA epimerase: J3P73_03545.
  Acetyl-CoA <=> Acetoacetyl-CoA. 2 Acetyl-CoA <=> CoA + Acetoacetyl-CoA (R00238, EC 2.3.1.9). Catalysed by acetyl-CoA C-acetyltransferase: J3P73_03535, J3P73_23870, J3P73_25415, J3P73_32130.
  [Dihydrolipoyllysine-residue (2-methylpropanoyl)transferase] S-(2-methylpropanoyl)dihydrolipoyllysine => 2-Methylpropanoyl-CoA + Enzyme N6-(dihydrolipoyl)lysine. 2-Methylpropanoyl-CoA + Enzyme N6-(dihydrolipoyl)lysine <=> CoA + [Dihydrolipoyllysine-residue (2-methylpropanoyl)transferase] S-(2-methylpropanoyl)dihydrolipoyllysine (R02662, EC 2.3.1.168). Catalysed by 2-oxoisovalerate dehydrogenase E2 component (dihydrolipoyl transacylase): J3P73_32150.
  2-Methylpropanoyl-CoA => 2-Methylprop-2-enoyl-CoA. 2-Methylpropanoyl-CoA + Acceptor <=> 2-Methylprop-2-enoyl-CoA + Reduced acceptor (R02661, EC 1.3.8.1, 1.3.8.7). Catalysed by butyryl-CoA dehydrogenase: J3P73_32135; acyl-CoA dehydrogenase: J3P73_23735, J3P73_33655.
  2-Methylprop-2-enoyl-CoA => (S)-3-Hydroxyisobutyryl-CoA. 2-Methylprop-2-enoyl-CoA + H2O <=> (S)-3-Hydroxyisobutyryl-CoA (R04224, EC 4.2.1.17). Catalysed by enoyl-CoA hydratase: J3P73_02160; 3-hydroxyacyl-CoA dehydrogenase / enoyl-CoA hydratase / 3-hydroxybutyryl-CoA epimerase: J3P73_03545.
  (S)-3-Hydroxyisobutyrate <=> (S)-Methylmalonate semialdehyde. (S)-3-Hydroxyisobutyrate + NAD+ <=> (S)-Methylmalonate semialdehyde + NADH + H+ (R05066, EC 1.1.1.31). Catalysed by 3-hydroxyisobutyrate dehydrogenase: J3P73_14135, mmsB (J3P73_30175).
  (S)-Methylmalonate semialdehyde => Methylmalonate. (S)-Methylmalonate semialdehyde + NAD+ + H2O <=> Methylmalonate + NADH + H+ (R03869, EC 1.2.1.3). Catalysed by aldehyde dehydrogenase (NAD+): J3P73_14000, J3P73_27155.
  Methylmalonate => (R)-Methylmalonyl-CoA. Methylmalonate + CoA + ATP <=> (R)-Methylmalonyl-CoA + AMP + Diphosphate (R03383, EC 6.2.1.-). Catalysed by malonyl-CoA/methylmalonyl-CoA synthetase: J3P73_25920.
  3-Methylcrotonyl-CoA <=> 3-Hydroxyisovaleryl-CoA. 3-Hydroxyisovaleryl-CoA <=> 3-Methylcrotonyl-CoA + H2O (R04137, EC 4.2.1.17). Catalysed by enoyl-CoA hydratase: J3P73_02160; 3-hydroxyacyl-CoA dehydrogenase / enoyl-CoA hydratase / 3-hydroxybutyryl-CoA epimerase: J3P73_03545.
  Acetoacetate => Acetoacetyl-CoA. ATP + Acetoacetate + CoA <=> AMP + Diphosphate + Acetoacetyl-CoA (R01357, EC 6.2.1.16). Catalysed by acetoacetyl-CoA synthetase: J3P73_04445.
  L-Valine <=> 3-Methyl-2-oxobutanoic acid. L-Valine + 2-Oxoglutarate <=> 3-Methyl-2-oxobutanoic acid + L-Glutamate (R01214, EC 2.6.1.42). Catalysed by branched-chain amino acid aminotransferase: J3P73_07525, J3P73_16335.
  2-Methyl-3-oxopropanoate => Propanoyl-CoA. 2-Methyl-3-oxopropanoate + CoA + NAD+ <=> Propanoyl-CoA + CO2 + NADH + H+ (R00922, EC 1.2.1.27). Catalysed by malonate-semialdehyde dehydrogenase (acetylating) / methylmalonate-semialdehyde dehydrogenase: J3P73_04670.
  L-Isoleucine <=> (S)-3-Methyl-2-oxopentanoic acid. L-Isoleucine + 2-Oxoglutarate <=> (S)-3-Methyl-2-oxopentanoic acid + L-Glutamate (R02199, EC 2.6.1.42). Catalysed by branched-chain amino acid aminotransferase: J3P73_07525, J3P73_16335.
  L-3-Aminoisobutanoate <=> (S)-Methylmalonate semialdehyde. L-Alanine + (S)-Methylmalonate semialdehyde <=> Pyruvate + L-3-Aminoisobutanoate (R04187, EC 2.6.1.18). Catalysed by beta-alanine--pyruvate transaminase: J3P73_18240, J3P73_25140.
  L-3-Aminoisobutanoate <=> (S)-Methylmalonate semialdehyde. L-3-Aminoisobutanoate + 2-Oxoglutarate <=> (S)-Methylmalonate semialdehyde + L-Glutamate (R04188, EC 2.6.1.22). Catalysed by 4-aminobutyrate aminotransferase / (S)-3-amino-2-methylpropionate transaminase / 5-aminovalerate transaminase: J3P73_37365.

## Modules complete in this genome
  Propanoyl-CoA metabolism, propanoyl-CoA => succinyl-CoA (M00741)
